Gut microbiome atlas model msp_1548: D-Alanine metabolism
Organism: unclassified Fournierella (metagenomic species pangenome msp_1548)
3 reactions.
The model file names no subsystems; reactions are grouped by the subsystem or pathway that their identifiers have in BiGG, VMH, KEGG or MetaCyc, so a group may be only a fragment of its pathway.

1. L-Alanine racemase, EC 5.1.1.1
   L-Alanine ⇌ D-Alanine  (cytosol)

2. D-AlanineD-Alanine ligase (ADP-forming), EC 6.3.2.4
   ATP + 2 D-Alanine → ADP + Phosphate + H+ + Ala-Ala  (cytosol)

3. D-Alanine:poly(ribitol phosphate) ligase (AMP-forming), EC 6.1.1.13
   ATP + D-Alanine + (Ribitol phosphate)n ⇌ PPi + AMP + O-D-Alanyl-poly(ribitol phosphate)  (cytosol)